One subsystem of Gut microbiome atlas model msp_0718, a genome-scale metabolic model of unclassified Rhodospirillales (metagenomic species pangenome msp_0718): 9 reactions.
The model file names no subsystems; reactions are grouped by the subsystem or pathway that their identifiers have in BiGG, VMH, KEGG or MetaCyc, so a group may be only a fragment of its pathway.

1. 2,5-dioxopentanoate:NADP+ 5-oxidoreductase, EC 1.2.1.26
   H2O + NADP + 2,5-Dioxopentanoate -> NADPH + 2-Oxoglutarate + 2 H+  (cytosol)

2. UTP:alpha-D-glucose-1-phosphate uridylyltransferase, EC 2.7.7.9
   UTP + Glucose-1-phosphate <-> PPi + UDP-glucose  (cytosol)

3. UDPglucose:NAD+ oxidoreductase, EC 1.1.1.22
   H2O + 2 NAD + UDP-glucose -> 2 NADH + 3 H+ + UDPglucuronate  (cytosol)

4. L-Arabitol:NAD+ 1-oxidoreductase, EC 1.1.1.21
   NADH + H+ + L-Arabinose -> NAD + L-Lyxitol  (cytosol)

5. L-Arabitol:NADP+ 1-oxidoreductase, EC 1.1.1.21
   NADPH + H+ + L-Arabinose -> NADP + L-Lyxitol  (cytosol)

6. L-Arabinose ketol-isomerase, EC 5.3.1.4
   L-Arabinose <-> L-Ribulose  (cytosol)

7. L-Xylulose 1-phosphate lactaldehyde-lyase, EC 4.1.2.19
   L-Xylulose 1-phosphate -> Glycerone-phosphate + Glycolaldehyde  (cytosol)

8. L-ribulose-5-phosphate 4-epimerase, EC 5.1.3.4
   L-ribulose-5-phosphate <-> D-Xylulose5-phosphate  (cytosol)

9. beta-D-Glucuronoside glucuronosohydrolase, EC 3.2.1.31
   H2O + Glucuronide -> Alcohol + Glucuronate  (cytosol)

Subsystem: Pentose and glucuronate interconversions